LPS core biosynthesis in Sulfurimonas paralvinellae

Class: Bacterial outer membrane biogenesis. Proteins placed by automatic annotation (unreviewed entries).

Member: lipid IVA 3-deoxy-D-manno-octulosonic acid transferase (EC 2.4.99.12). Genes: FM071_08425 (A0A7M1B9K4)
  lipid IVA (E. coli) + CMP-3-deoxy-beta-D-manno-octulosonate = alpha-Kdo-(2->6)-lipid IVA (E. coli) + CMP + H(+) [RHEA:28066]
